A KEGG organism pathway
Organism: Hymenobacter sediminicola (Prokaryotes > Bacteria > Bacteroidota > Hymenobacter)
Genes are placed on KEGG's reference pathway by orthology. The organism may not use every step.
Only part of this genome's gene assignments is listed here.

Reactions
  Malonyl-CoA + Acyl-carrier protein => Malonyl-[acyl-carrier protein]. Malonyl-CoA + Acyl-carrier protein <=> CoA + Malonyl-[acyl-carrier protein] (R01626, EC 2.3.1.39). Catalysed by [acyl-carrier-protein] S-malonyltransferase: fabD (H4317_13545).

Other genes on the map
  H4317_10540: acyl-ACP desaturase [K03921; EC 1.14.19.2, 1.14.19.11, 1.14.19.26]

The pathway described above: Mycolic acid biosynthesis - Hymenobacter sediminicola
KEGG pathway hsk00074
Class: Metabolism > Lipid metabolism
